A KEGG organism pathway
Organism: Georgenia phoenicis (Prokaryotes > Bacteria > Actinomycetota > Georgenia)
The steps and any description are KEGG's general ones. This genome's genes are matched to them by orthology.
Only part of this genome's gene assignments is listed here.

Reactions
- Primary alcohol <=> Aldehyde. Primary alcohol + NAD+ <=> Aldehyde + NADH + H+ (R00623, EC 1.1.1.1). Catalysed by acetaldehyde dehydrogenase / alcohol dehydrogenase: adhE (AA0005_16095).

The pathway described above: Fatty acid degradation - Georgenia phoenicis
KEGG pathway gpe00071
Class: Metabolism > Lipid metabolism
